Organism: Granulicella tundricola MP5ACTX9. Proteins placed by automatic annotation (unreviewed entries).

Sub-pathway: sn-glycerol 3-phosphate from glycerol
Step 1 of 1: glycerol kinase (EC 2.7.1.30). Genes: glpK (AciX9_1663, E8WY86)
  glycerol + ATP = sn-glycerol 3-phosphate + ADP + H(+) [RHEA:21644]

Pathway: glycerol degradation via glycerol kinase pathway (polyol metabolism) in Granulicella tundricola MP5ACTX9.
